Nucleotide excision repair - Thermophilibacter immobilis
KEGG pathway tio03420
Organism: Thermophilibacter immobilis (Prokaryotes > Bacteria > Actinomycetota > Thermophilibacter)
Genes are placed on KEGG's reference pathway by orthology. The organism may not use every step.
Only part of this genome's gene assignments is listed here.
Class: Genetic Information Processing > Replication and repair

Nucleotide excision repair (NER) is a mechanism to recognize and repair bulky DNA damage caused by compounds, environmental carcinogens, and exposure to UV-light. In humans hereditary defects in the NER pathway are linked to at least three diseases: xeroderma pigmentosum (XP), Cockayne syndrome (CS), and trichothiodystrophy (TTD). The repair of damaged DNA involves at least 30 polypeptides within two different sub-pathways of NER known as transcription-coupled repair (TCR-NER) and global genome repair (GGR-NER). TCR refers to the expedited repair of lesions located in the actively transcribed strand of genes by RNA polymerase II (RNAP II). In GGR-NER the first step of damage recognition involves XPC-hHR23B complex together with XPE complex (in prokaryotes, uvrAB complex). The following steps of GGR-NER and TCR-NER are similar.

## Genes
ligA (INP52_03205): NAD-dependent DNA ligase LigA [K01972; EC 6.5.1.2]
polA (INP52_03285): DNA polymerase I [K02335; EC 2.7.7.7]
INP52_01670: AAA family ATPase [K03657; EC 5.6.2.4]
INP52_07805: UvrD-helicase domain-containing protein [K03657; EC 5.6.2.4]
uvrB (INP52_03385): excinuclease ABC subunit B [K03702]
uvrC (INP52_03510): excinuclease ABC subunit C [K03703]
mfd (INP52_09295): transcription-repair coupling factor [K03723; EC 5.6.2.4]
